Fatty acid beta-oxidation in Gigaspora margarita

Class: Lipid metabolism. Proteins placed by automatic annotation (unreviewed entries).

Member: enoyl-CoA hydratase 2 (EC 4.2.1.119); (3R)-hydroxyacyl-CoA dehydrogenase (EC 1.1.1.n12). Genes: F8M41_010525 (A0A8H4AU94)
  a (3R)-3-hydroxyacyl-CoA = a (2E)-enoyl-CoA + H2O [RHEA:26526]
  a (3R)-3-hydroxyacyl-CoA + NAD(+) = a 3-oxoacyl-CoA + NADH + H(+) [RHEA:32711]
Other members. Genes: F8M41_014703 (A0A8H4ARI5)
